4 hydroxyphenylacetate catabolism in Corynebacterium auriscanis CIP 106629
Subsystem of EMBL GEMs Corynebacterium auriscanis CIP 106629, a genome-scale metabolic model of Corynebacterium auriscanis CIP 106629. It holds 5 reactions and 2 genes.
The model file names no subsystems; reactions are grouped by the subsystem or pathway that their identifiers have in BiGG, VMH, KEGG or MetaCyc, so a group may be only a fragment of its pathway.

- Flavin adenine dinucleotide reduced + O2 + 4-Hydroxyphenylacetate => Flavin adenine dinucleotide oxidized + H2O + 3-4-Dihydroxyphenylacetate in the cytosol. 4 hydroxyphenylacetate 3 monooxygenase FADH2 (EC 1.14.14.9), encoded by thiD [WP_035114535_1].
- O2 + 3-4-Dihydroxyphenylacetate => H+ + 2-Hydroxy-5-carboxymethylmuconate-Semialdehyde in the cytosol. 3 4 dihydroxyphenylacetate 2 3 dioxygenase (EC 1.13.11.15), no gene assigned.
- H+ + 5-Carboxy-2-oxohept-3-enedioate => CO2 + 2-Hydroxyhepta-2-4-dienedioate in the cytosol. 5 carboxy 2 oxohept 3 enedioate decarboxylation, encoded by CAURIC_RS06650 [WP_035115336_1].
- H2O + 2-Hydroxyhepta-2-4-dienedioate => 4-Hydroxy-2-ketopimelate in the cytosol. 2hh24dd hydratase, no gene assigned.
- 4-Hydroxy-2-ketopimelate => Pyruvate + Succinic semialdehyde in the cytosol. 4h2kpi Lyase (EC 4.1.2.52), no gene assigned.

Genes: thiD, CAURIC_RS06650